One subsystem of EMBL GEMs Lysobacter concretionis Ko07 DSM 16239, a genome-scale metabolic model of Lysobacter concretionis Ko07 DSM 16239: 143 reactions and 13 genes.
The model file names no subsystems; reactions are grouped by the subsystem or pathway that their identifiers have in BiGG, VMH, KEGG or MetaCyc, so a group may be only a fragment of its pathway.

- 2-Acyl-sn-glycero-3-phosphoethanolamine (n-C12:0) + ATP + Dodecanoate (n-C12:0) => AMP + Phosphatidylethanolamine (didodecanoyl, n-C12:0) + Diphosphate in the cytosol. 2-acyl-glycerophospho-ethanolamine acyltransferase (n-C12:0), encoded by WP_036195640.1.
- 2-Acyl-sn-glycero-3-phosphoethanolamine (n-C14:0) + ATP + Tetradecanoate (n-C14:0) => AMP + Phosphatidylethanolamine (ditetradecanoyl, n-C14:0) + Diphosphate in the cytosol. 2-acyl-glycerophospho-ethanolamine acyltransferase (n-C14:0), encoded by WP_036195640.1.
- 2-Acyl-sn-glycero-3-phosphoethanolamine (n-C14:1) + ATP + Tetradecenoate (n-C14:1) => AMP + Phosphatidylethanolamine (ditetradec-7-enoyl, n-C14:1) + Diphosphate in the cytosol. 2-acyl-glycerophospho-ethanolamine acyltransferase (n-C14:1), encoded by WP_036195640.1.
- 2-Acyl-sn-glycero-3-phosphoethanolamine (n-C16:0) + ATP + Hexadecanoate (n-C16:0) => AMP + Phosphatidylethanolamine (dihexadecanoyl, n-C16:0) + Diphosphate in the cytosol. 2-acyl-glycerophospho-ethanolamine acyltransferase (n-C16:0) (EC 2.3.1.40), encoded by WP_036195640.1.
- 2-Acyl-sn-glycero-3-phosphoethanolamine (n-C16:1) + ATP + Hexadecenoate (n-C16:1) => AMP + Phosphatidylethanolamine (dihexadec-9enoyl, n-C16:1) + Diphosphate in the cytosol. 2-acyl-glycerophospho-ethanolamine acyltransferase (n-C16:1), encoded by WP_036195640.1.
- 2-Acyl-sn-glycero-3-phosphoethanolamine (n-C18:0) + ATP + Octadecanoate (n-C18:0) => AMP + Phosphatidylethanolamine (dioctadecanoyl, n-C18:0) + Diphosphate in the cytosol. 2-acyl-glycerophospho-ethanolamine acyltransferase (n-C18:0) (EC 2.3.1.40), encoded by WP_036195640.1.
- 2-Acyl-sn-glycero-3-phosphoethanolamine (n-C18:1) + ATP + Octadecenoate (n-C18:1) => AMP + Phosphatidylethanolamine (dioctadec-11-enoyl, n-C18:1) + Diphosphate in the cytosol. 2-acyl-glycerophospho-ethanolamine acyltransferase (n-C18:1), encoded by WP_036195640.1.
- 2-Acyl-sn-glycero-3-phosphoglycerol (n-C12:0) + ATP + Dodecanoate (n-C12:0) => AMP + Phosphatidylglycerol (didodecanoyl, n-C12:0) + Diphosphate in the cytosol. 2-acyl-glycerophospho-glycerol acyltransferase (n-C12:0), encoded by WP_036195640.1.
- 2-Acyl-sn-glycero-3-phosphoglycerol (n-C14:0) + ATP + Tetradecanoate (n-C14:0) => AMP + Phosphatidylglycerol (ditetradecanoyl, n-C14:0) + Diphosphate in the cytosol. 2-acyl-glycerophospho-glycerol acyltransferase (n-C14:0), encoded by WP_036195640.1.
- 2-Acyl-sn-glycero-3-phosphoglycerol (n-C14:1) + ATP + Tetradecenoate (n-C14:1) => AMP + Phosphatidylglycerol (ditetradec-7-enoyl, n-C14:1) + Diphosphate in the cytosol. 2-acyl-glycerophospho-glycerol acyltransferase (n-C14:1), encoded by WP_036195640.1.
- 2-Acyl-sn-glycero-3-phosphoglycerol (n-C16:0) + ATP + Hexadecanoate (n-C16:0) => AMP + Phosphatidylglycerol (dihexadecanoyl, n-C16:0) + Diphosphate in the cytosol. 2-acyl-glycerophospho-glycerol acyltransferase (n-C16:0), encoded by WP_036195640.1.
- 2-Acyl-sn-glycero-3-phosphoglycerol (n-C16:1) + ATP + Hexadecenoate (n-C16:1) => AMP + Phosphatidylglycerol (dihexadec-9-enoyl, n-C16:1) + Diphosphate in the cytosol. 2-acyl-glycerophospho-glycerol acyltransferase (n-C16:1), encoded by WP_036195640.1.
- 2-Acyl-sn-glycero-3-phosphoglycerol (n-C18:0) + ATP + Octadecanoate (n-C18:0) => AMP + Phosphatidylglycerol (dioctadecanoyl, n-C18:0) + Diphosphate in the cytosol. 2-acyl-glycerophospho-glycerol acyltransferase (n-C18:0), encoded by WP_036195640.1.
- 2-Acyl-sn-glycero-3-phosphoglycerol (n-C18:1) + ATP + Octadecenoate (n-C18:1) => AMP + Phosphatidylglycerol (dioctadec-11-enoyl, n-C18:1) + Diphosphate in the cytosol. 2-acyl-glycerophospho-glycerol acyltransferase (n-C18:1), encoded by WP_036195640.1.
- Acetol + H+ + NADH => (R)-Propane-1,2-diol + NAD+ in the cytosol. Aldose reductase (acetol), no gene assigned.
- 1,2-Diacyl-sn-glycerol (dihexadecanoyl, n-C16:0) + ATP => ADP + H+ + 1,2-dihexadecanoyl-sn-glycerol 3-phosphate in the cytosol. Diacylglycerol kinase (n-C16:0) (EC 2.7.1.107), encoded by WP_036195886.1.
- CTP + H+ + 1,2-dihexadecanoyl-sn-glycerol 3-phosphate => CDP-1,2-dihexadecanoylglycerol + Diphosphate in the cytosol. CDP-diacylglycerol synthetase (n-C16:0) (EC 2.7.7.41), encoded by WP_036192623.1.
- CDP-1,2-dihexadecanoylglycerol + Myo-Inositol => CMP + H+ + Phosphatidyl 1D myo inositol in the cytosol. CDPPT160, no gene assigned.
- CDP-1,2-dihexadecanoylglycerol + Glycerol 3-phosphate => CMP + H+ + Phosphatidylglycerophosphate (dihexadecanoyl, n-C16:0) in the cytosol. Phosphatidylglycerol synthase (n-C16:0) (EC 2.7.8.5), encoded by WP_036193226.1.
- CDP-1,2-dihexadecanoylglycerol + L-Serine => CMP + H+ + Phosphatidylserine (dihexadecanoyl, n-C16:0) in the cytosol. Phosphatidylserine syntase (n-C16:0) (EC 2.7.8.8), encoded by WP_036191899.1.
- H+ + Phosphatidylserine (dihexadecanoyl, n-C16:0) => CO2 + Phosphatidylethanolamine (dihexadecanoyl, n-C16:0) in the cytosol. Phosphatidylserine decarboxylase (n-C16:0) (EC 4.1.1.65), encoded by WP_036193154.1.
- 1,2-Diacyl-sn-glycerol (dihexadec-9-enoyl, n-C16:1) + ATP => ADP + H+ + 1,2-dihexadec-9-enoyl-sn-glycerol 3-phosphate in the cytosol. Diacylglycerol kinase (n-C16:1), encoded by WP_036195886.1.
- CTP + H+ + 1,2-dihexadec-9-enoyl-sn-glycerol 3-phosphate => CDP-1,2-dihexadec-9-enoylglycerol + Diphosphate in the cytosol. CDP-diacylglycerol synthetase (n-C16:1) (EC 2.7.7.41), encoded by WP_036192623.1.
- CDP-1,2-dihexadec-9-enoylglycerol + Glycerol 3-phosphate => CMP + H+ + Phosphatidylglycerophosphate (dihexadec-9-enoyl, n-C16:1) in the cytosol. Phosphatidylglycerol synthase (n-C16:1) (EC 2.7.8.5), encoded by WP_036193226.1.
- CDP-1,2-dihexadec-9-enoylglycerol + L-Serine => CMP + H+ + Phosphatidylserine (dihexadec-9-enoyl, n-C16:1) in the cytosol. Phosphatidylserine syntase (n-C16:1) (EC 2.7.8.8), encoded by WP_036191899.1.
- H+ + Phosphatidylserine (dihexadec-9-enoyl, n-C16:1) => CO2 + Phosphatidylethanolamine (dihexadec-9enoyl, n-C16:1) in the cytosol. Phosphatidylserine decarboxylase (n-C16:1) (EC 4.1.1.65), encoded by WP_036193154.1.
- 1,2-Diacyl-sn-glycerol (dioctadec-11-enoyl, n-C18:1) + ATP => ADP + H+ + 1,2-dioctadec-11-enoyl-sn-glycerol 3-phosphate in the cytosol. Diacylglycerol kinase (n-C18:1), encoded by WP_036195886.1.
- CTP + H+ + 1,2-dioctadec-11-enoyl-sn-glycerol 3-phosphate => CDP-1,2-dioctadec-11-enoylglycerol + Diphosphate in the cytosol. CDP-diacylglycerol synthetase (n-C18:1) (EC 2.7.7.41), encoded by WP_036192623.1.
- CDP-1,2-dioctadec-11-enoylglycerol + Glycerol 3-phosphate => CMP + H+ + Phosphatidylglycerophosphate (dioctadec-11-enoyl, n-C18:1) in the cytosol. Phosphatidylglycerol synthase (n-C18:1) (EC 2.7.8.5), encoded by WP_036193226.1.
- CDP-1,2-dioctadec-11-enoylglycerol + L-Serine => CMP + H+ + Phosphatidylserine (dioctadec-11-enoyl, n-C18:1) in the cytosol. Phosphatidylserine syntase (n-C18:1) (EC 2.7.8.8), encoded by WP_036191899.1.
- H+ + Phosphatidylserine (dioctadec-11-enoyl, n-C18:1) => CO2 + Phosphatidylethanolamine (dioctadec-11-enoyl, n-C18:1) in the cytosol. Phosphatidylserine decarboxylase (n-C18:1) (EC 4.1.1.65), encoded by WP_036193154.1.
- Dihydroxyacetone phosphate + H+ + NADPH => Glycerol 3-phosphate + NADP+ in the cytosol. Glycerol-3-phosphate dehydrogenase (NADP) (EC 1.1.1.94), encoded by WP_052103913.1.
- Dodecanoyl-ACP (n-C12:0ACP) + Glycerol 3-phosphate => 1-dodecanoyl-sn-glycerol 3-phosphate + Acyl carrier protein in the cytosol. Glycerol-3-phosphate acyltransferase (C12:0) (EC 2.3.1.15), encoded by WP_084105229.1.
- 1-dodecanoyl-sn-glycerol 3-phosphate + Dodecanoyl-ACP (n-C12:0ACP) => Acyl carrier protein + 1,2-didodecanoyl-sn-glycerol 3-phosphate in the cytosol. 1-tetradecanoyl-sn-glycerol 3-phosphate O-acyltransferase (n-C12:0) (EC 2.3.1.51), no gene assigned.
- CTP + H+ + 1,2-didodecanoyl-sn-glycerol 3-phosphate => CDP-1,2-didodecanoylglycerol + Diphosphate in the cytosol. CDP-diacylglycerol synthetase (n-C12:0) (EC 2.7.7.41), encoded by WP_036192623.1.
- CDP-1,2-didodecanoylglycerol + Glycerol 3-phosphate => CMP + H+ + Phosphatidylglycerophosphate (didodecanoyl, n-C12:0) in the cytosol. Phosphatidylglycerol synthase (n-C12:0) (EC 2.7.8.5), encoded by WP_036193226.1.
- CDP-1,2-didodecanoylglycerol + L-Serine => CMP + H+ + Phosphatidylserine (didodecanoyl, n-C12:0) in the cytosol. Phosphatidylserine syntase (n-C12:0) (EC 2.7.8.8), encoded by WP_036191899.1.
- H+ + Phosphatidylserine (didodecanoyl, n-C12:0) => CO2 + Phosphatidylethanolamine (didodecanoyl, n-C12:0) in the cytosol. Phosphatidylserine decarboxylase (n-C12:0) (EC 4.1.1.65), encoded by WP_036193154.1.
- H2O + 1,2-didodecanoyl-sn-glycerol 3-phosphate => 1,2-Diacyl-sn-glycerol (didodecanoyl, n-C12:0) + Phosphate in the cytosol. Phosphatidate phosphatase (n-C12:0), no gene assigned.
- 1,2-Diacyl-sn-glycerol (didodecanoyl, n-C12:0) + ATP => ADP + H+ + 1,2-didodecanoyl-sn-glycerol 3-phosphate in the cytosol. Diacylglycerol kinase (n-C12:0), encoded by WP_036195886.1.
- Glycerol 3-phosphate + Myristoyl-ACP (n-C14:0ACP) => 1-tetradecanoyl-sn-glycerol 3-phosphate + Acyl carrier protein in the cytosol. Glycerol-3-phosphate acyltransferase (C14:0) (EC 2.3.1.15), no gene assigned.
- 1-tetradecanoyl-sn-glycerol 3-phosphate + Myristoyl-ACP (n-C14:0ACP) => Acyl carrier protein + 1,2-ditetradecanoyl-sn-glycerol 3-phosphate in the cytosol. 1-tetradecanoyl-sn-glycerol 3-phosphate O-acyltransferase (n-C14:0) (EC 2.3.1.51), no gene assigned.
- CTP + H+ + 1,2-ditetradecanoyl-sn-glycerol 3-phosphate => CDP-1,2-ditetradecanoylglycerol + Diphosphate in the cytosol. CDP-diacylglycerol synthetase (n-C14:0) (EC 2.7.7.41), encoded by WP_036192623.1.
- CDP-1,2-ditetradecanoylglycerol + Glycerol 3-phosphate => CMP + H+ + Phosphatidylglycerophosphate (ditetradecanoyl, n-C14:0) in the cytosol. Phosphatidylglycerol synthase (n-C14:0), encoded by WP_036193226.1.
- CDP-1,2-ditetradecanoylglycerol + L-Serine => CMP + H+ + Phosphatidylserine (ditetradecanoyl, n-C14:0) in the cytosol. Phosphatidylserine syntase (n-C14:0), no gene assigned.
- H+ + Phosphatidylserine (ditetradecanoyl, n-C14:0) => CO2 + Phosphatidylethanolamine (ditetradecanoyl, n-C14:0) in the cytosol. Phosphatidylserine decarboxylase (n-C14:0), encoded by WP_036193154.1.
- H2O + 1,2-ditetradecanoyl-sn-glycerol 3-phosphate => 1,2-Diacyl-sn-glycerol (ditetradecanoyl, n-C14:0) + Phosphate in the cytosol. Phosphatidate phosphatase (n-C14:0), no gene assigned.
- 1,2-Diacyl-sn-glycerol (ditetradecanoyl, n-C14:0) + ATP => ADP + H+ + 1,2-ditetradecanoyl-sn-glycerol 3-phosphate in the cytosol. Diacylglycerol kinase (n-C14:0), encoded by WP_036195886.1.
- Glycerol 3-phosphate + Cis-tetradec-7-enoyl-[acyl-carrier protein] (n-C14:1) => 1-tetradec-7-enoyl-sn-glycerol 3-phosphate + Acyl carrier protein in the cytosol. Glycerol-3-phosphate acyltransferase (C14:1) (EC 2.3.1.15), no gene assigned.
- 1-tetradec-7-enoyl-sn-glycerol 3-phosphate + Cis-tetradec-7-enoyl-[acyl-carrier protein] (n-C14:1) => Acyl carrier protein + 1,2-ditetradec-7-enoyl-sn-glycerol 3-phosphate in the cytosol. 1-tetradec-7-enoyl-sn-glycerol 3-phosphate O-acyltransferase (n-C14:1) (EC 2.3.1.51), no gene assigned.
- CTP + H+ + 1,2-ditetradec-7-enoyl-sn-glycerol 3-phosphate => CDP-1,2-ditetradec-7-enoylglycerol + Diphosphate in the cytosol. CDP-diacylglycerol synthetase (n-C14:1) (EC 2.7.7.41), encoded by WP_036192623.1.
- CDP-1,2-ditetradec-7-enoylglycerol + Glycerol 3-phosphate => CMP + H+ + Phosphatidylglycerophosphate (ditetradec-7-enoyl, n-C14:1) in the cytosol. Phosphatidylglycerol synthase (n-C14:1), encoded by WP_036193226.1.
- CDP-1,2-ditetradec-7-enoylglycerol + L-Serine => CMP + H+ + Phosphatidylserine (ditetradec-7-enoyl, n-C14:1) in the cytosol. Phosphatidylserine syntase (n-C14:1), no gene assigned.
- H+ + Phosphatidylserine (ditetradec-7-enoyl, n-C14:1) => CO2 + Phosphatidylethanolamine (ditetradec-7-enoyl, n-C14:1) in the cytosol. Phosphatidylserine decarboxylase (n-C14:1), encoded by WP_036193154.1.
- H2O + 1,2-ditetradec-7-enoyl-sn-glycerol 3-phosphate => 1,2-Diacyl-sn-glycerol (ditetradec-7-enoyl, n-C14:1) + Phosphate in the cytosol. Phosphatidate phosphatase (n-C14:1), no gene assigned.
- 1,2-Diacyl-sn-glycerol (ditetradec-7-enoyl, n-C14:1) + ATP => ADP + H+ + 1,2-ditetradec-7-enoyl-sn-glycerol 3-phosphate in the cytosol. Diacylglycerol kinase (n-C14:1), encoded by WP_036195886.1.
- Glycerol 3-phosphate + Palmitoyl-ACP (n-C16:0ACP) => 1-hexadecanoyl-sn-glycerol 3-phosphate + Acyl carrier protein in the cytosol. Glycerol-3-phosphate acyltransferase (C16:0) (EC 2.3.1.15), encoded by WP_084105229.1.
- 1-hexadecanoyl-sn-glycerol 3-phosphate + Palmitoyl-ACP (n-C16:0ACP) => Acyl carrier protein + 1,2-dihexadecanoyl-sn-glycerol 3-phosphate in the cytosol. 1-hexadecanoyl-sn-glycerol 3-phosphate O-acyltransferase (n-C16:0) (EC 2.3.1.51), no gene assigned.
- Glycerol 3-phosphate + Cis-hexadec-9-enoyl-[acyl-carrier protein] (n-C16:1) => 1-hexadec-9-enoyl-sn-glycerol 3-phosphate + Acyl carrier protein in the cytosol. Glycerol-3-phosphate acyltransferase (C16:1) (EC 2.3.1.15), encoded by WP_084105229.1.
- 1-hexadec-9-enoyl-sn-glycerol 3-phosphate + Cis-hexadec-9-enoyl-[acyl-carrier protein] (n-C16:1) => Acyl carrier protein + 1,2-dihexadec-9-enoyl-sn-glycerol 3-phosphate in the cytosol. 1-hexadec-7-enoyl-sn-glycerol 3-phosphate O-acyltransferase (n-C16:1) (EC 2.3.1.51), no gene assigned.
- Glycerol 3-phosphate + Octadecanoyl-ACP (n-C18:0ACP) => 1-octadecanoyl-sn-glycerol 3-phosphate + Acyl carrier protein in the cytosol. Glycerol-3-phosphate acyltransferase (C18:0) (EC 2.3.1.15), encoded by WP_084105229.1.
- 1-octadecanoyl-sn-glycerol 3-phosphate + Octadecanoyl-ACP (n-C18:0ACP) => Acyl carrier protein + 1,2-dioctadecanoyl-sn-glycerol 3-phosphate in the cytosol. 1-octadecanoyl-sn-glycerol 3-phosphate O-acyltransferase (n-C18:0) (EC 2.3.1.51), no gene assigned.
- CTP + H+ + 1,2-dioctadecanoyl-sn-glycerol 3-phosphate => CDP-1,2-dioctadecanoylglycerol + Diphosphate in the cytosol. CDP-diacylglycerol synthetase (n-C18:0) (EC 2.7.7.41), encoded by WP_036192623.1.
- CDP-1,2-dioctadecanoylglycerol + Glycerol 3-phosphate => CMP + H+ + Phosphatidylglycerophosphate (dioctadecanoyl, n-C18:0) in the cytosol. Phosphatidylglycerol synthase (n-C18:0) (EC 2.7.8.5), encoded by WP_036193226.1.
- CDP-1,2-dioctadecanoylglycerol + L-Serine => CMP + H+ + Phosphatidylserine (dioctadecanoyl, n-C18:0) in the cytosol. Phosphatidylserine syntase (n-C18:0) (EC 2.7.8.8), encoded by WP_036191899.1.
- H+ + Phosphatidylserine (dioctadecanoyl, n-C18:0) => CO2 + Phosphatidylethanolamine (dioctadecanoyl, n-C18:0) in the cytosol. Phosphatidylserine decarboxylase (n-C18:0) (EC 4.1.1.65), encoded by WP_036193154.1.
- H2O + 1,2-dioctadecanoyl-sn-glycerol 3-phosphate => 1,2-Diacyl-sn-glycerol (dioctadecanoyl, n-C18:0) + Phosphate in the cytosol. Phosphatidate phosphatase (n-C18:0), no gene assigned.
- 1,2-Diacyl-sn-glycerol (dioctadecanoyl, n-C18:0) + ATP => ADP + H+ + 1,2-dioctadecanoyl-sn-glycerol 3-phosphate in the cytosol. Diacylglycerol kinase (n-C18:0), encoded by WP_036195886.1.
- Glycerol 3-phosphate + Cis-octadec-11-enoyl-[acyl-carrier protein] (n-C18:1) => 1-octadec-11-enoyl-sn-glycerol 3-phosphate + Acyl carrier protein in the cytosol. Glycerol-3-phosphate acyltransferase (C18:1) (EC 2.3.1.15), encoded by WP_084105229.1.
- 1-octadec-11-enoyl-sn-glycerol 3-phosphate + Cis-octadec-11-enoyl-[acyl-carrier protein] (n-C18:1) => Acyl carrier protein + 1,2-dioctadec-11-enoyl-sn-glycerol 3-phosphate in the cytosol. 1-octadec-7-enoyl-sn-glycerol 3-phosphate O-acyltransferase (n-C18:1) (EC 2.3.1.51), no gene assigned.
- H2O + Phosphatidylglycerophosphate (didodecanoyl, n-C12:0) => Phosphatidylglycerol (didodecanoyl, n-C12:0) + Phosphate in the periplasm. Phosphatidylglycerol phosphate phosphatase (periplasm, n-C14:0) (EC 3.1.3.27), no gene assigned.
- 2 Phosphatidylglycerol (didodecanoyl, n-C12:0) <=> Cardiolipin (tetradodecanoyl, n-C12:0) + Glycerol in the periplasm. Cardiolipin synthase (periplasmic, n-C12:0), encoded by WP_036191312.1 or WP_036193819.1 or WP_036193857.1.
- Cardiolipin (tetradodecanoyl, n-C12:0) + H2O => H+ + 1,2-didodecanoyl-sn-glycerol 3-phosphate + Phosphatidylglycerol (didodecanoyl, n-C12:0) in the periplasm. Cardiolipin hydrolase (periplasm, n-C12:0), no gene assigned.
- H2O + 1,2-didodecanoyl-sn-glycerol 3-phosphate => 1-dodecanoyl-sn-glycerol 3-phosphate + Dodecanoate (n-C12:0) + H+ in the periplasm. Phospholipase A2 (phosphatidate, n-C12:0) (periplasm) (EC 3.1.1.4), encoded by WP_036193820.1.
- 1-dodecanoyl-sn-glycerol 3-phosphate + H2O => Dodecanoate (n-C12:0) + Glycerol 3-phosphate + H+ in the periplasm. Lysophospholipase L1 (2-acylglycerophosphotidate, n-C12:0) (periplasm) (EC 3.1.1.5), encoded by WP_036195170.1.
- H2O + Phosphatidylglycerol (didodecanoyl, n-C12:0) => 2-Acyl-sn-glycero-3-phosphoglycerol (n-C12:0) + Dodecanoate (n-C12:0) + H+ in the periplasm. Phospholipase A1 (phosphatidylglycerol, n-C12:0) (periplasm), encoded by WP_036193820.1.
- H2O + Phosphatidylglycerol (didodecanoyl, n-C12:0) => 1-Acyl-sn-glycero-3-phosphoglycerol (n-C12:0) + Dodecanoate (n-C12:0) + H+ in the periplasm. Phospholipase A2 (phosphatidylglycerol, n-C12:0) (periplasm), encoded by WP_036193820.1.
- 1-Acyl-sn-glycero-3-phosphoglycerol (n-C12:0) + H2O => Dodecanoate (n-C12:0) + Glycerophosphoglycerol + H+ in the periplasm. Lysophospholipase L1 (2-acylglycerophosphoglycerol, n-C12:0) (periplasm), encoded by WP_036195170.1.
- 2 Phosphatidylglycerol (dihexadecanoyl, n-C16:0) <=> Cardiolipin (tetrahexadecanoyl, n-C16:0) + Glycerol in the periplasm. Cardiolipin synthase (periplasmic, n-C16:0), encoded by WP_036191312.1 or WP_036193819.1 or WP_036193857.1.
- Cardiolipin (tetrahexadecanoyl, n-C16:0) + H2O => H+ + 1,2-dihexadecanoyl-sn-glycerol 3-phosphate + Phosphatidylglycerol (dihexadecanoyl, n-C16:0) in the periplasm. Cardiolipin hydrolase (periplasm, n-C16:0), no gene assigned.
- H2O + 1,2-dihexadecanoyl-sn-glycerol 3-phosphate => 1-hexadecanoyl-sn-glycerol 3-phosphate + H+ + Hexadecanoate (n-C16:0) in the periplasm. Phospholipase A2 (phosphatidate, n-C16:0) (periplasm) (EC 3.1.1.4), encoded by WP_036193820.1.
- 1-hexadecanoyl-sn-glycerol 3-phosphate + H2O => Glycerol 3-phosphate + H+ + Hexadecanoate (n-C16:0) in the periplasm. Lysophospholipase L1 (2-acylglycerophosphotidate, n-C16:0) (periplasm) (EC 3.1.1.5), encoded by WP_036195170.1.
- H2O + Phosphatidylglycerol (dihexadecanoyl, n-C16:0) => 2-Acyl-sn-glycero-3-phosphoglycerol (n-C16:0) + H+ + Hexadecanoate (n-C16:0) in the periplasm. Phospholipase A1 (phosphatidylglycerol, n-C16:0) (periplasm), encoded by WP_036193820.1.
- H2O + Phosphatidylglycerol (dihexadecanoyl, n-C16:0) => 1-Acyl-sn-glycero-3-phosphoglycerol (n-C16:0) + H+ + Hexadecanoate (n-C16:0) in the periplasm. Phospholipase A2 (phosphatidylglycerol, n-C16:0) (periplasm), encoded by WP_036193820.1.
- 1-Acyl-sn-glycero-3-phosphoglycerol (n-C16:0) + H2O => Glycerophosphoglycerol + H+ + Hexadecanoate (n-C16:0) in the periplasm. Lysophospholipase L1 (2-acylglycerophosphoglycerol, n-C16:0) (periplasm), encoded by WP_036195170.1.
- 2 Phosphatidylglycerol (dihexadec-9-enoyl, n-C16:1) <=> Cardiolipin (tetrahexadec-9-enoyl, n-C16:1) + Glycerol in the periplasm. Cardiolipin synthase (periplasmic, n-C16:1), encoded by WP_036191312.1 or WP_036193819.1 or WP_036193857.1.
- Cardiolipin (tetrahexadec-9-enoyl, n-C16:1) + H2O => H+ + 1,2-dihexadec-9-enoyl-sn-glycerol 3-phosphate + Phosphatidylglycerol (dihexadec-9-enoyl, n-C16:1) in the periplasm. Cardiolipin hydrolase (periplasm, n-C16:1), no gene assigned.
- H2O + 1,2-dihexadec-9-enoyl-sn-glycerol 3-phosphate => 1-hexadec-9-enoyl-sn-glycerol 3-phosphate + H+ + Hexadecenoate (n-C16:1) in the periplasm. Phospholipase A2 (phosphatidate, n-C16:1) (periplasm), encoded by WP_036193820.1.
- 1-hexadec-9-enoyl-sn-glycerol 3-phosphate + H2O => Glycerol 3-phosphate + H+ + Hexadecenoate (n-C16:1) in the periplasm. Lysophospholipase L1 (2-acylglycerophosphotidate, n-C16:1) (periplasm), encoded by WP_036195170.1.
- H2O + Phosphatidylglycerol (dihexadec-9-enoyl, n-C16:1) => 2-Acyl-sn-glycero-3-phosphoglycerol (n-C16:1) + H+ + Hexadecenoate (n-C16:1) in the periplasm. Phospholipase A1 (phosphatidylglycerol, n-C16:1) (periplasm), encoded by WP_036193820.1.
- H2O + Phosphatidylglycerol (dihexadec-9-enoyl, n-C16:1) => 1-Acyl-sn-glycero-3-phosphoglycerol (n-C16:1) + H+ + Hexadecenoate (n-C16:1) in the periplasm. Phospholipase A2 (phosphatidylglycerol, n-C16:1) (periplasm), encoded by WP_036193820.1.
- 1-Acyl-sn-glycero-3-phosphoglycerol (n-C16:1) + H2O => Glycerophosphoglycerol + H+ + Hexadecenoate (n-C16:1) in the periplasm. Lysophospholipase L1 (2-acylglycerophosphoglycerol, n-C16:1) (periplasm), encoded by WP_036195170.1.
- 2 Phosphatidylglycerol (dioctadecanoyl, n-C18:0) <=> Cardiolipin (tetraoctadecanoyl, n-C18:0) + Glycerol in the periplasm. Cardiolipin synthase (periplasmic, n-C18:0), encoded by WP_036191312.1 or WP_036193819.1 or WP_036193857.1.
- Cardiolipin (tetraoctadecanoyl, n-C18:0) + H2O => H+ + 1,2-dioctadecanoyl-sn-glycerol 3-phosphate + Phosphatidylglycerol (dioctadecanoyl, n-C18:0) in the periplasm. Cardiolipin hydrolase (periplasm, n-C18:0), no gene assigned.
- H2O + 1,2-dioctadecanoyl-sn-glycerol 3-phosphate => 1-octadecanoyl-sn-glycerol 3-phosphate + H+ + Octadecanoate (n-C18:0) in the periplasm. Phospholipase A2 (phosphatidate, n-C18:0) (periplasm) (EC 3.1.1.4), encoded by WP_036193820.1.
- 1-octadecanoyl-sn-glycerol 3-phosphate + H2O => Glycerol 3-phosphate + H+ + Octadecanoate (n-C18:0) in the periplasm. Lysophospholipase L1 (2-acylglycerophosphotidate, n-C18:0) (periplasm) (EC 3.1.1.5), encoded by WP_036195170.1.
- H2O + Phosphatidylglycerol (dioctadecanoyl, n-C18:0) => 2-Acyl-sn-glycero-3-phosphoglycerol (n-C18:0) + H+ + Octadecanoate (n-C18:0) in the periplasm. Phospholipase A1 (phosphatidylglycerol, n-C18:0) (periplasm), encoded by WP_036193820.1.
- H2O + Phosphatidylglycerol (dioctadecanoyl, n-C18:0) => 1-Acyl-sn-glycero-3-phosphoglycerol (n-C18:0) + H+ + Octadecanoate (n-C18:0) in the periplasm. Phospholipase A2 (phosphatidylglycerol, n-C18:0) (periplasm), encoded by WP_036193820.1.
- 1-Acyl-sn-glycero-3-phosphoglycerol (n-C18:0) + H2O => Glycerophosphoglycerol + H+ + Octadecanoate (n-C18:0) in the periplasm. Lysophospholipase L1 (2-acylglycerophosphoglycerol, n-C18:0) (periplasm), encoded by WP_036195170.1.
- 2 Phosphatidylglycerol (dioctadec-11-enoyl, n-C18:1) <=> Cardiolipin (tetraoctadec-11-enoyl, n-C18:1) + Glycerol in the periplasm. Cardiolipin synthase (periplasmic, n-C18:1), encoded by WP_036191312.1 or WP_036193819.1 or WP_036193857.1.
- Cardiolipin (tetraoctadec-11-enoyl, n-C18:1) + H2O => H+ + 1,2-dioctadec-11-enoyl-sn-glycerol 3-phosphate + Phosphatidylglycerol (dioctadec-11-enoyl, n-C18:1) in the periplasm. Cardiolipin hydrolase (periplasm, n-C18:1), no gene assigned.
- H2O + 1,2-dioctadec-11-enoyl-sn-glycerol 3-phosphate => 1-octadec-11-enoyl-sn-glycerol 3-phosphate + H+ + Octadecenoate (n-C18:1) in the periplasm. Phospholipase A2 (phosphatidate, n-C18:1) (periplasm), encoded by WP_036193820.1.
- 1-octadec-11-enoyl-sn-glycerol 3-phosphate + H2O => Glycerol 3-phosphate + H+ + Octadecenoate (n-C18:1) in the periplasm. Lysophospholipase L1 (2-acylglycerophosphotidate, n-C18:1) (periplasm), encoded by WP_036195170.1.
- H2O + Phosphatidylglycerol (dioctadec-11-enoyl, n-C18:1) => 2-Acyl-sn-glycero-3-phosphoglycerol (n-C18:1) + H+ + Octadecenoate (n-C18:1) in the periplasm. Phospholipase A1 (phosphatidylglycerol, n-C18:1) (periplasm), encoded by WP_036193820.1.
- H2O + Phosphatidylglycerol (dioctadec-11-enoyl, n-C18:1) => 1-Acyl-sn-glycero-3-phosphoglycerol (n-C18:1) + H+ + Octadecenoate (n-C18:1) in the periplasm. Phospholipase A2 (phosphatidylglycerol, n-C18:1) (periplasm), encoded by WP_036193820.1.
- 1-Acyl-sn-glycero-3-phosphoglycerol (n-C18:1) + H2O => Glycerophosphoglycerol + H+ + Octadecenoate (n-C18:1) in the periplasm. Lysophospholipase L1 (2-acylglycerophosphoglycerol, n-C18:1) (periplasm), encoded by WP_036195170.1.
- H2O + Phosphatidylglycerophosphate (ditetradecanoyl, n-C14:0) => Phosphatidylglycerol (ditetradecanoyl, n-C14:0) + Phosphate in the periplasm. Phosphatidylglycerol phosphate phosphatase (periplasm, n-C14:0), no gene assigned.
- H2O + Phosphatidylglycerol (ditetradecanoyl, n-C14:0) => 2-Acyl-sn-glycero-3-phosphoglycerol (n-C14:0) + H+ + Tetradecanoate (n-C14:0) in the periplasm. Phospholipase A1 (phosphatidylglycerol, n-C14:0) (periplasm), encoded by WP_036193820.1.
- H2O + Phosphatidylglycerol (ditetradecanoyl, n-C14:0) => 1-Acyl-sn-glycero-3-phosphoglycerol (n-C14:0) + H+ + Tetradecanoate (n-C14:0) in the periplasm. Phospholipase A2 (phosphatidylglycerol, n-C14:0) (periplasm), encoded by WP_036193820.1.
- 1-Acyl-sn-glycero-3-phosphoglycerol (n-C14:0) + H2O => Glycerophosphoglycerol + H+ + Tetradecanoate (n-C14:0) in the periplasm. Lysophospholipase L1 (2-acylglycerophosphoglycerol, n-C14:0) (periplasm), encoded by WP_036195170.1.
- H2O + Phosphatidylglycerophosphate (ditetradec-7-enoyl, n-C14:1) => Phosphatidylglycerol (ditetradec-7-enoyl, n-C14:1) + Phosphate in the periplasm. Phosphatidylglycerol phosphate phosphatase (periplasm, n-C14:1), no gene assigned.
- H2O + Phosphatidylglycerol (ditetradec-7-enoyl, n-C14:1) => 2-Acyl-sn-glycero-3-phosphoglycerol (n-C14:1) + H+ + Tetradecenoate (n-C14:1) in the periplasm. Phospholipase A1 (phosphatidylglycerol, n-C14:1) (periplasm), encoded by WP_036193820.1.
- H2O + Phosphatidylglycerol (ditetradec-7-enoyl, n-C14:1) => 1-Acyl-sn-glycero-3-phosphoglycerol (n-C14:1) + H+ + Tetradecenoate (n-C14:1) in the periplasm. Phospholipase A2 (phosphatidylglycerol, n-C14:1) (periplasm), encoded by WP_036193820.1.
- 1-Acyl-sn-glycero-3-phosphoglycerol (n-C14:1) + H2O => Glycerophosphoglycerol + H+ + Tetradecenoate (n-C14:1) in the periplasm. Lysophospholipase L1 (2-acylglycerophosphoglycerol, n-C14:1) (periplasm), encoded by WP_036195170.1.
- H2O + Phosphatidylglycerophosphate (dihexadecanoyl, n-C16:0) => Phosphatidylglycerol (dihexadecanoyl, n-C16:0) + Phosphate in the periplasm. Phosphatidylglycerol phosphate phosphatase (periplasm, n-C16:0) (EC 3.1.3.27), no gene assigned.
- H2O + Phosphatidylglycerophosphate (dihexadec-9-enoyl, n-C16:1) => Phosphatidylglycerol (dihexadec-9-enoyl, n-C16:1) + Phosphate in the periplasm. Phosphatidylglycerol phosphate phosphatase (periplasm, n-C16:1) (EC 3.1.3.27), no gene assigned.
- H2O + Phosphatidylglycerophosphate (dioctadecanoyl, n-C18:0) => Phosphatidylglycerol (dioctadecanoyl, n-C18:0) + Phosphate in the periplasm. Phosphatidylglycerol phosphate phosphatase (periplasm, n-C18:0) (EC 3.1.3.27), no gene assigned.
- H2O + Phosphatidylglycerophosphate (dioctadec-11-enoyl, n-C18:1) => Phosphatidylglycerol (dioctadec-11-enoyl, n-C18:1) + Phosphate in the periplasm. Phosphatidylglycerol phosphate phosphatase (periplasm, n-C18:1) (EC 3.1.3.27), no gene assigned.
- H2O + Phosphatidylethanolamine (didodecanoyl, n-C12:0) => 2-Acyl-sn-glycero-3-phosphoethanolamine (n-C12:0) + Dodecanoate (n-C12:0) + H+ in the periplasm. Phospholipase A1 (phosphatidylethanolamine, n-C12:0) (periplasm), encoded by WP_036193820.1.
- H2O + Phosphatidylethanolamine (ditetradecanoyl, n-C14:0) => 2-Acyl-sn-glycero-3-phosphoethanolamine (n-C14:0) + H+ + Tetradecanoate (n-C14:0) in the periplasm. Phospholipase A1 (phosphatidylethanolamine, n-C14:0) (periplasm), encoded by WP_036193820.1.
- H2O + Phosphatidylethanolamine (ditetradec-7-enoyl, n-C14:1) => 2-Acyl-sn-glycero-3-phosphoethanolamine (n-C14:1) + H+ + Tetradecenoate (n-C14:1) in the periplasm. Phospholipase A1 (phosphatidylethanolamine, n-C14:1) (periplasm), encoded by WP_036193820.1.
- H2O + Phosphatidylethanolamine (dihexadecanoyl, n-C16:0) => 2-Acyl-sn-glycero-3-phosphoethanolamine (n-C16:0) + H+ + Hexadecanoate (n-C16:0) in the periplasm. Phospholipase A1 (phosphatidylethanolamine, n-C16:0) (periplasm) (EC 3.1.1.32), encoded by WP_036193820.1.
- H2O + Phosphatidylethanolamine (dihexadec-9enoyl, n-C16:1) => 2-Acyl-sn-glycero-3-phosphoethanolamine (n-C16:1) + H+ + Hexadecenoate (n-C16:1) in the periplasm. Phospholipase A1 (phosphatidylethanolamine, n-C16:1) (periplasm), encoded by WP_036193820.1.
- H2O + Phosphatidylethanolamine (dioctadecanoyl, n-C18:0) => 2-Acyl-sn-glycero-3-phosphoethanolamine (n-C18:0) + H+ + Octadecanoate (n-C18:0) in the periplasm. Phospholipase A1 (phosphatidylethanolamine, n-C18:0) (periplasm) (EC 3.1.1.32), encoded by WP_036193820.1.
- H2O + Phosphatidylethanolamine (dioctadec-11-enoyl, n-C18:1) => 2-Acyl-sn-glycero-3-phosphoethanolamine (n-C18:1) + H+ + Octadecenoate (n-C18:1) in the periplasm. Phospholipase A1 (phosphatidylethanolamine, n-C18:1) (periplasm), encoded by WP_036193820.1.
- H2O + 1,2-ditetradecanoyl-sn-glycerol 3-phosphate => 1-tetradecanoyl-sn-glycerol 3-phosphate + H+ + Tetradecanoate (n-C14:0) in the periplasm. Phospholipase A2 (phosphatidate, n-C14:0) (periplasm) (EC 3.1.1.4), encoded by WP_036193820.1.
- 1-tetradecanoyl-sn-glycerol 3-phosphate + H2O => Glycerol 3-phosphate + H+ + Tetradecanoate (n-C14:0) in the periplasm. Lysophospholipase L1 (2-acylglycerophosphotidate, n-C14:0) (periplasm) (EC 3.1.1.5), encoded by WP_036195170.1.
- H2O + 1,2-ditetradec-7-enoyl-sn-glycerol 3-phosphate => 1-tetradec-7-enoyl-sn-glycerol 3-phosphate + H+ + Tetradecenoate (n-C14:1) in the periplasm. Phospholipase A2 (phosphatidate, n-C14:1) (periplasm) (EC 3.1.1.4), encoded by WP_036193820.1.
- 1-tetradec-7-enoyl-sn-glycerol 3-phosphate + H2O => Glycerol 3-phosphate + H+ + Tetradecenoate (n-C14:1) in the periplasm. Lysophospholipase L1 (2-acylglycerophosphotidate, n-C14:1) (periplasm) (EC 3.1.1.5), encoded by WP_036195170.1.
- H2O + Phosphatidylethanolamine (didodecanoyl, n-C12:0) => 1-Acyl-sn-glycero-3-phosphoethanolamine (n-C12:0) + Dodecanoate (n-C12:0) + H+ in the periplasm. Phospholipase A2 (phosphatidylethanolamine, n-C12:0) (periplasm), encoded by WP_036193820.1.
- 1-Acyl-sn-glycero-3-phosphoethanolamine (n-C12:0) + H2O => Dodecanoate (n-C12:0) + Sn-Glycero-3-phosphoethanolamine + H+ in the periplasm. Lysophospholipase L1 (2-acylglycerophosphoethanolamine, n-C12:0) (periplasm), encoded by WP_036195170.1.
- H2O + Phosphatidylethanolamine (ditetradecanoyl, n-C14:0) => 1-Acyl-sn-glycero-3-phosphoethanolamine (n-C14:0) + H+ + Tetradecanoate (n-C14:0) in the periplasm. Phospholipase A2 (phosphatidylethanolamine, n-C14:0) (periplasm), encoded by WP_036193820.1.
- 1-Acyl-sn-glycero-3-phosphoethanolamine (n-C14:0) + H2O => Sn-Glycero-3-phosphoethanolamine + H+ + Tetradecanoate (n-C14:0) in the periplasm. Lysophospholipase L1 (2-acylglycerophosphoethanolamine, n-C14:0) (periplasm), encoded by WP_036195170.1.
- H2O + Phosphatidylethanolamine (ditetradec-7-enoyl, n-C14:1) => 1-Acyl-sn-glycero-3-phosphoethanolamine (n-C14:1) + H+ + Tetradecenoate (n-C14:1) in the periplasm. Phospholipase A2 (phosphatidylethanolamine, n-C14:1) (periplasm), encoded by WP_036193820.1.
- 1-Acyl-sn-glycero-3-phosphoethanolamine (n-C14:1) + H2O => Sn-Glycero-3-phosphoethanolamine + H+ + Tetradecenoate (n-C14:1) in the periplasm. Lysophospholipase L1 (2-acylglycerophosphoethanolamine, n-C14:1) (periplasm), encoded by WP_036195170.1.
- H2O + Phosphatidylethanolamine (dihexadecanoyl, n-C16:0) => 1-Acyl-sn-glycero-3-phosphoethanolamine (n-C16:0) + H+ + Hexadecanoate (n-C16:0) in the periplasm. Phospholipase A2 (phosphatidylethanolamine, n-C16:0) (periplasm), encoded by WP_036193820.1.
- 1-Acyl-sn-glycero-3-phosphoethanolamine (n-C16:0) + H2O => Sn-Glycero-3-phosphoethanolamine + H+ + Hexadecanoate (n-C16:0) in the periplasm. Lysophospholipase L1 (2-acylglycerophosphoethanolamine, n-C16:0) (periplasm), encoded by WP_036195170.1.
- H2O + Phosphatidylethanolamine (dihexadec-9enoyl, n-C16:1) => 1-Acyl-sn-glycero-3-phosphoethanolamine (n-C16:1) + H+ + Hexadecenoate (n-C16:1) in the periplasm. Phospholipase A2 (phosphatidylethanolamine, n-C16:1) (periplasm), encoded by WP_036193820.1.
- 1-Acyl-sn-glycero-3-phosphoethanolamine (n-C16:1) + H2O => Sn-Glycero-3-phosphoethanolamine + H+ + Hexadecenoate (n-C16:1) in the periplasm. Lysophospholipase L1 (2-acylglycerophosphoethanolamine, n-C16:1) (periplasm), encoded by WP_036195170.1.
- H2O + Phosphatidylethanolamine (dioctadecanoyl, n-C18:0) => 1-Acyl-sn-glycero-3-phosphoethanolamine (n-C18:0) + H+ + Octadecanoate (n-C18:0) in the periplasm. Phospholipase A2 (phosphatidylethanolamine, n-C18:0) (periplasm), encoded by WP_036193820.1.
- 1-Acyl-sn-glycero-3-phosphoethanolamine (n-C18:0) + H2O => Sn-Glycero-3-phosphoethanolamine + H+ + Octadecanoate (n-C18:0) in the periplasm. Lysophospholipase L1 (2-acylglycerophosphoethanolamine, n-C18:0) (periplasm), encoded by WP_036195170.1.
- H2O + Phosphatidylethanolamine (dioctadec-11-enoyl, n-C18:1) => 1-Acyl-sn-glycero-3-phosphoethanolamine (n-C18:1) + H+ + Octadecenoate (n-C18:1) in the periplasm. Phospholipase A2 (phosphatidylethanolamine, n-C18:1) (periplasm), encoded by WP_036193820.1.
- 1-Acyl-sn-glycero-3-phosphoethanolamine (n-C18:1) + H2O => Sn-Glycero-3-phosphoethanolamine + H+ + Octadecenoate (n-C18:1) in the periplasm. Lysophospholipase L1 (2-acylglycerophosphoethanolamine, n-C18:1) (periplasm), encoded by WP_036195170.1.

Genes: WP_036195640.1, WP_036191312.1, WP_036193819.1, WP_036193857.1, WP_036195886.1, WP_036192623.1, WP_084105229.1, WP_052103913.1, WP_036195170.1, WP_036193226.1, WP_036193820.1, WP_036193154.1, WP_036191899.1

Subsystem: Glycerophospholipid metabolism